3,4-dihydroxybenzoate biosynthesis in Fusarium graminearum PH-1

Class: Aromatic compound metabolism. Proteins placed by automatic annotation (unreviewed entries).

Sub-pathway: 3,4-dihydroxybenzoate from 3-dehydroquinate
Step 1 of 2: 3-dehydroquinate dehydratase (EC 4.2.1.10). Genes: qutE (FGRAMPH1_01T18551, I1RNW0)
  3-dehydroquinate = 3-dehydroshikimate + H2O [RHEA:21096]
